Protein homeostasis > ubiquitin-proteasome system > ubiquitin-fold protein conjugation
Solanum lycopersicum, MapMan bin assignment (MapMan store resource 539)

Identifier: 19.2.2
Parent bin: Protein homeostasis > ubiquitin-proteasome system
Child terms with annotated genes: Protein homeostasis > ubiquitin-proteasome system > ubiquitin-fold protein conjugation > ubiquitin conjugation (ubiquitylation) (323); Protein homeostasis > ubiquitin-proteasome system > ubiquitin-fold protein conjugation > SUMO conjugation (sumoylation) (22); Protein homeostasis > ubiquitin-proteasome system > ubiquitin-fold protein conjugation > RUB/NEDD8 conjugation (neddylation) (11); Protein homeostasis > ubiquitin-proteasome system > ubiquitin-fold protein conjugation > HUB conjugation (1); Protein homeostasis > ubiquitin-proteasome system > ubiquitin-fold protein conjugation > MUB conjugation (15); Protein homeostasis > ubiquitin-proteasome system > ubiquitin-fold protein conjugation > UFM conjugation (6); Protein homeostasis > ubiquitin-proteasome system > ubiquitin-fold protein conjugation > URM conjugation (1); Protein homeostasis > ubiquitin-proteasome system > ubiquitin-fold protein conjugation > Cullin-based ubiquitylation complexes (151)

Protein homeostasis > ubiquitin-proteasome system > ubiquitin-fold protein conjugation > ubiquitin conjugation (ubiquitylation) (323):
AdBiL, Fni3, LOC100316887, LOC101243704, LOC101243841, LOC101243926, LOC101243947, LOC101243987, LOC101244336, LOC101244403, LOC101244445, LOC101244540, LOC101244650, LOC101244827, LOC101244847, LOC101244851, LOC101244876, LOC101245015, LOC101245289, LOC101245319, LOC101245380, LOC101245430, LOC101245462, LOC101245506, LOC101245900,
LOC101245941, LOC101246290, LOC101246293, LOC101246466, LOC101246503, LOC101246723, LOC101246856, LOC101247100, LOC101247183, LOC101247279, LOC101247309, LOC101247339, LOC101247472, LOC101247573, LOC101247614, LOC101247705, LOC101247803, LOC101247951, LOC101248144, LOC101248283, LOC101248322, LOC101248399, LOC101248401, LOC101248534, LOC101248659,
LOC101248749, LOC101248916, LOC101248949, LOC101249004, LOC101249062, LOC101249200, LOC101249360, LOC101249383, LOC101249811, LOC101249812, LOC101249818, LOC101249928, LOC101249984, LOC101250074, LOC101250098, LOC101250143, LOC101250202, LOC101250214, LOC101250305, LOC101250310, LOC101250533, LOC101250704, LOC101250745, LOC101250801, LOC101250834,
LOC101251013, LOC101251027, LOC101251216, LOC101251310, LOC101251588, LOC101251666, LOC101251870, LOC101251958, LOC101251973, LOC101251996, LOC101252244, LOC101252535, LOC101252663, LOC101253241, LOC101253514, LOC101253520, LOC101253672, LOC101253750, LOC101253786, LOC101253831, LOC101253976, LOC101254104, LOC101254146, LOC101254223, LOC101254242,
LOC101254407, LOC101254413, LOC101254466, LOC101254808, LOC101254859, LOC101254909, LOC101255095, LOC101255124, LOC101255131, LOC101255460, LOC101255658, LOC101255692, LOC101255868, LOC101255962, LOC101256004, LOC101256039, LOC101256309, LOC101256453, LOC101256674, LOC101256764, LOC101256774, LOC101256801, LOC101256837, LOC101256865, LOC101256944,
LOC101257278, LOC101258053, LOC101258282, LOC101258788, LOC101258938, LOC101259147, LOC101259324, LOC101259432, LOC101259850, LOC101259919, LOC101260171, LOC101260355, LOC101260465, LOC101260687, LOC101260726, LOC101260762, LOC101260833, LOC101260859, LOC101260877, LOC101260893, LOC101260986, LOC101261009, LOC101261019, LOC101261295, LOC101261465,
LOC101261665, LOC101261676, LOC101261867, LOC101261960, LOC101262152, LOC101262287, LOC101262343, LOC101262398, LOC101262418, LOC101262455, LOC101262514, LOC101262710, LOC101262750, LOC101262803, LOC101262896, LOC101262950, LOC101263055, LOC101263062, LOC101263135, LOC101263175, LOC101263351, LOC101263708, LOC101263764, LOC101263990, LOC101264159,
LOC101264251, LOC101264584, LOC101264748, LOC101264841, LOC101264918, LOC101265083, LOC101265159, LOC101265447, LOC101265464, LOC101265502, LOC101265719, LOC101265737, LOC101265795, LOC101265820, LOC101265863, LOC101266380, LOC101266509, LOC101266615, LOC101266656, LOC101266831, LOC101266907, LOC101267057, LOC101267277, LOC101267326, LOC101267382,
LOC101267385, LOC101267557, LOC101267886, LOC101267944, LOC101268152, LOC101268459, LOC101268474, LOC101268603, LOC101268651, LOC101268819, LOC101268855, LOC104646781, LOC104647381, LOC104649382, LOC543683, RFP1, SINA4, SlSINA1, Solyc00g032030, Solyc00g500091, Solyc00g500096, Solyc01g005160, Solyc01g005650, Solyc01g006040, Solyc01g007010,
Solyc01g007020, Solyc01g007030, Solyc01g007040, Solyc01g050040, Solyc01g079530, Solyc01g080080, Solyc01g080920, Solyc01g081040, Solyc01g095810, Solyc01g095840, Solyc01g096200, Solyc01g098750, Solyc01g105620, Solyc01g107930, Solyc01g109200, Solyc01g109340, Solyc01g111530, Solyc02g067680, Solyc02g069180, Solyc02g069880, Solyc02g085140, Solyc02g087200, Solyc02g091230, Solyc03g005490, Solyc03g005970,
Solyc03g034020, Solyc03g034455, Solyc03g037490, Solyc03g079910, Solyc03g083270, Solyc03g098590, Solyc03g116030, Solyc04g008020, Solyc04g054680, Solyc04g074820, Solyc04g076620, Solyc04g077610, Solyc05g007660, Solyc05g007895, Solyc05g008840, Solyc05g012560, Solyc05g015070, Solyc05g054290, Solyc05g055140, Solyc06g005650, Solyc06g007230, Solyc06g008900, Solyc06g051250, Solyc06g061250, Solyc06g071130,
Solyc06g076050, Solyc06g084360, Solyc06g084510, Solyc06g150136, Solyc07g008050, Solyc07g053420, Solyc07g062720, Solyc07g063200, Solyc08g005110, Solyc08g076800, Solyc09g005143, Solyc09g005147, Solyc09g007310, Solyc09g007700, Solyc09g009720, Solyc09g010690, Solyc09g056040, Solyc09g074120, Solyc09g074130, Solyc09g074150, Solyc10g006960, Solyc10g008080, Solyc10g008410, Solyc10g012270, Solyc10g012320,
Solyc10g050580, Solyc10g050610, Solyc10g050630, Solyc11g005280, Solyc11g005290, Solyc11g006450, Solyc11g010330, Solyc11g012340, Solyc11g066020, Solyc11g066510, Solyc11g073170, Solyc12g007320, Solyc12g010500, Solyc12g056400, Solyc12g062710, Suv, UBC1, Ubc13-2, UBC27, UBC41, ubq1-1, Uev1C, Uev1D

Protein homeostasis > ubiquitin-proteasome system > ubiquitin-fold protein conjugation > SUMO conjugation (sumoylation) (22):
LOC101244048 LOC101244877 LOC101247296 LOC101248192 LOC101249529 LOC101255315 LOC101260621 LOC101262030 LOC101262184 LOC101267748 LOC101268701 LOC104649407 SIZ1 Solyc01g095130 Solyc03g112720 Solyc06g010100 Solyc07g021660 Solyc07g064880 Solyc09g091887 Solyc09g092025 Solyc12g006003 sumo

Protein homeostasis > ubiquitin-proteasome system > ubiquitin-fold protein conjugation > RUB/NEDD8 conjugation (neddylation) (11):
LOC101252115 Solyc12g005870 Solyc06g062940 LOC101249890 Solyc12g017310 LOC101249877 LOC101243776 LOC101248745 LOC543810 LOC101253207 LOC101261716

Protein homeostasis > ubiquitin-proteasome system > ubiquitin-fold protein conjugation > HUB conjugation (1):
LOC101255333

Protein homeostasis > ubiquitin-proteasome system > ubiquitin-fold protein conjugation > MUB conjugation (15):
LOC101244769 LOC101246014 LOC101250739 LOC101252160 LOC101254567 LOC101257090 LOC101260872 LOC101262467 LOC101264951 LOC101265051 LOC101265189 LOC101265499 UBC UBC11 UBC3

Protein homeostasis > ubiquitin-proteasome system > ubiquitin-fold protein conjugation > UFM conjugation (6):
LOC101259023 Solyc08g075780 LOC101261907 LOC101263096 Solyc04g076890 LOC104649484

Protein homeostasis > ubiquitin-proteasome system > ubiquitin-fold protein conjugation > URM conjugation (1):
- LOC101266365 (ubiquitin-related modifier 1 homolog 1)

Protein homeostasis > ubiquitin-proteasome system > ubiquitin-fold protein conjugation > Cullin-based ubiquitylation complexes (151):
CAND1, COP1, CUL4, DDB1, Det1, DOT, HWS, LOC101243744, LOC101243752, LOC101243825, LOC101243848, LOC101243866, LOC101243944, LOC101243954, LOC101244144, LOC101244418, LOC101244826, LOC101245520, LOC101245543, LOC101245577, LOC101245757, LOC101246287, LOC101246384, LOC101246572, LOC101246998,
LOC101247231, LOC101247439, LOC101247692, LOC101247773, LOC101247968, LOC101248129, LOC101248191, LOC101248725, LOC101248739, LOC101248999, LOC101249027, LOC101249133, LOC101249364, LOC101249698, LOC101249757, LOC101249890, LOC101249912, LOC101249991, LOC101250166, LOC101250923, LOC101251188, LOC101251195, LOC101252710, LOC101253141, LOC101253522,
LOC101253817, LOC101253881, LOC101254652, LOC101254956, LOC101254991, LOC101255534, LOC101255878, LOC101256035, LOC101256107, LOC101256150, LOC101256470, LOC101256631, LOC101256708, LOC101257146, LOC101257383, LOC101257413, LOC101257821, LOC101258296, LOC101259112, LOC101259304, LOC101259898, LOC101259982, LOC101260307, LOC101260766, LOC101260891,
LOC101260981, LOC101261186, LOC101261792, LOC101262341, LOC101262855, LOC101262881, LOC101262987, LOC101263123, LOC101263715, LOC101263834, LOC101263913, LOC101264155, LOC101264292, LOC101264509, LOC101264760, LOC101264813, LOC101264858, LOC101265402, LOC101265788, LOC101266763, LOC101267089, LOC101267173, LOC101267378, LOC101267447, LOC101267745,
LOC101267814, LOC101267854, LOC101268040, LOC101268286, LOC101268294, LOC101268742, LOC104648487, LOC138348200, LOC543829, LOC778198, SKP1, Solyc01g008660, Solyc01g056280, Solyc01g067010, Solyc01g067140, Solyc01g067210, Solyc01g095400, Solyc01g099970, Solyc01g104230, Solyc02g070480, Solyc02g087270, Solyc03g093190, Solyc04g064440, Solyc05g052290, Solyc06g008110,
Solyc06g008710, Solyc06g009870, Solyc06g062940, Solyc06g063300, Solyc08g006870, Solyc08g014440, Solyc08g048430, Solyc08g081840, Solyc08g081880, Solyc09g005480, Solyc09g005770, Solyc09g061250, Solyc09g072910, Solyc10g008450, Solyc10g055570, Solyc10g055590, Solyc10g075010, Solyc11g009050, Solyc11g072540, Solyc12g006130, Solyc12g019420, Solyc12g098170, Solyc12g099170, Solyc12g099550, SSK2,
SSK3
